Organism: Saccharomyces cerevisiae

Inferred computationally, by protein orthology, from the curated human pathway; names of forms and residue numbers follow that pathway's proteins.

Steps:

Reaction 1: UBXN7 binds VCP hexamer:UBF1:NPLOC4
Inputs: NPLOC4:UFD1:VCP hexamer + UBX5
Outputs: UBXN7:NPLOC4:UBF1:VCP hexamer
Takes place in: cytosol
Where:
  NPLOC4:UFD1:VCP hexamer = complex of NPLOC4:UFD1, VCP hexamer
  NPLOC4:UFD1 = complex of UFD1(1-307), NPL4(2-608)
  VCP hexamer = complex of 6 VCP (CDC48)
  UBXN7:NPLOC4:UBF1:VCP hexamer = complex of UBX5, NPLOC4:UFD1, VCP hexamer
PMID: 18775313, 28115426

Participating genes (sub-pathways included) (7): CDC48, NPL4, SRX1, TSA1, TSA2, UBX5, UFD1

Name of the pathway: KEAP1-NFE2L2 pathway
Reactome R-SCE-9755511

Parent pathway: Cellular response to chemical stress
Sub-pathways:
- Nuclear events mediated by NFE2L2

PMID: 30610225, 32649885, 32284348, 32640524, 32582032, 29450944, 29507103